Pathway: Aminobenzoate degradation - Halovivax ruber
KEGG pathway hru00627
Organism: Halovivax ruber (Prokaryotes > Archaea > Methanobacteriota > Halovivax)
The steps and any description are KEGG's general ones. This genome's genes are matched to them by orthology.
Class: Metabolism > Xenobiotics biodegradation and metabolism

Reactions:
- Anthranilate => Anthraniloyl-CoA. ATP + Anthranilate + CoA <=> AMP + Diphosphate + Anthraniloyl-CoA (R00982, EC 6.2.1.32). Catalysed by 2-aminobenzoate-CoA ligase: Halru_2525.
- Anthraniloyl-CoA => 2-Amino-5-oxocyclohex-1-enecarbonyl-CoA. Anthraniloyl-CoA + Oxygen + 2 NADH + 2 H+ <=> 2-Amino-5-oxocyclohex-1-enecarbonyl-CoA + H2O + 2 NAD+ (R03998, EC 1.14.13.40). Catalysed by anthraniloyl-CoA monooxygenase: Halru_2531.
- Anthraniloyl-CoA => 2-Amino-5-oxocyclohex-1-enecarbonyl-CoA. Anthraniloyl-CoA + Oxygen + 2 NADPH + 2 H+ <=> 2-Amino-5-oxocyclohex-1-enecarbonyl-CoA + H2O + 2 NADP+ (R03999, EC 1.14.13.40). Catalysed by anthraniloyl-CoA monooxygenase: Halru_2531.
- Benzoyl phosphate => Benzoate. Benzoyl phosphate + H2O <=> Benzoate + Orthophosphate (R01421, EC 3.6.1.7). Catalysed by acylphosphatase: Halru_2153.
- 4-Hydroxyphenylglyoxylate => 4-Hydroxybenzaldehyde. 4-Hydroxyphenylglyoxylate <=> 4-Hydroxybenzaldehyde + CO2 (R02672, EC 4.1.1.7). Catalysed by benzoylformate decarboxylase: Halru_1801.
- alpha-Oxo-benzeneacetic acid => Benzaldehyde. alpha-Oxo-benzeneacetic acid <=> Benzaldehyde + CO2 (R01764, EC 4.1.1.7). Catalysed by benzoylformate decarboxylase: Halru_1801.
- Benzamide => Benzoate. Benzamide + H2O <=> Benzoate + Ammonia (R05590, EC 3.5.1.4). Catalysed by amidase: Halru_2212.
